Spermidine biosynthesis in Pseudohongiella spirulinae

Class: Amine and polyamine biosynthesis. Proteins placed by automatic annotation (unreviewed entries).

Sub-pathway: spermidine from putrescine
Step 1 of 1: spermidine synthase (EC 2.5.1.16). Genes: speE (PS2015_812, A0A0S2KBV1)
  S-adenosyl 3-(methylsulfanyl)propylamine + putrescine = S-methyl-5'-thioadenosine + spermidine + H(+) [RHEA:12721]
